A KEGG organism pathway
Organism: Colwellia sp. PAMC 21821 (Prokaryotes > Bacteria > other Gammaproteobacteria > Colwellia)
Derived from the reference map by orthology, which does not show that the pathway is active here.

## Reactions
* Daidzin => Daidzein. Daidzin + H2O <=> Daidzein + beta-D-Glucose (R13051, EC 3.2.1.21). Catalysed by beta-glucosidase: A3Q33_01805, A3Q33_17675, A3Q33_17500.
* Genistin => Genistein. Genistin + H2O <=> Genistein + beta-D-Glucose (R13052, EC 3.2.1.21). Catalysed by beta-glucosidase: A3Q33_01805, A3Q33_17675, A3Q33_17500.
* Isoquercitrin => Quercetin. Isoquercitrin + H2O <=> Quercetin + beta-D-Glucose (R13065, EC 3.2.1.21). Catalysed by beta-glucosidase: A3Q33_01805, A3Q33_17675, A3Q33_17500.
* Naringenin 7-O-beta-D-glucoside => Naringenin. Naringenin 7-O-beta-D-glucoside + H2O <=> Naringenin + beta-D-Glucose (R13081, EC 3.2.1.21). Catalysed by beta-glucosidase: A3Q33_01805, A3Q33_17675, A3Q33_17500.

This pathway is Degradation of flavonoids - Colwellia sp. PAMC 21821.
KEGG pathway colw00946
Class: Metabolism > Biosynthesis of other secondary metabolites
